A KEGG organism pathway
Organism: Paenilisteria newyorkensis (Prokaryotes > Bacteria > Bacilli > Paenilisteria)
Genes are placed on KEGG's reference pathway by orthology. The organism may not use every step.

Interactions and regulation (reference wiring, genes placed by orthology):
Orthophosphate is linked to the complex of pstB + pstA + pstC + OTR81_02195 [pstS] (relation type not given).
L-Glutamine is linked to the complex of OTR81_00345 [glnQ] + OTR81_00350 [glnH] (relation type not given).
Teichoic acid is linked to the complex of OTR81_05660 [tagH]/OTR81_10170 [tagH] + OTR81_05655 [tagG]/OTR81_10165 [tagG] (relation type not given).
Hemine is linked to the complex of OTR81_00325 [hrtA]/OTR81_08175 [hrtA] + OTR81_00330 [hrtB]/OTR81_08180 [hrtB] (relation type not given).
Spermidine/Putrescine is linked to the complex of OTR81_15520 [potA] + OTR81_15515 [potB] + OTR81_15510 [potC] + OTR81_15505 [potD] (relation type not given).
Molybdate is linked to the complex of OTR81_09945 [modC] + OTR81_09950 [modB] + modA (relation type not given).
Bacitracin is linked to the complex of OTR81_00660 [bceA]/OTR81_07255 [bceA]/OTR81_10715 [bceA] + OTR81_00665 [bceB]/OTR81_07250 [bceB]/OTR81_10720 [bceB] (relation type not given).
L-Arginine/L-Lysine/L-Histidine is linked to the complex of OTR81_08465 [artQ] + OTR81_08460 [artR] (relation type not given).
Maltose/Maltodextrin is linked to ugpC (relation type not given).
Betaine/Choline/L-Proline is linked to the complex of OTR81_07435 [opuA]/OTR81_12640 [opuA] + OTR81_12645 [opuBD]/OTR81_12655 [opuBD] + OTR81_07440 [opuC]/OTR81_12650 [opuC] (relation type not given).
Galactose oligosaccharide/Cyclomaltodextrin/Maltodextrin is linked to the complex of ugpC + OTR81_09510 [ganQ] + OTR81_09505 [ganP] + OTR81_09500 [cycB] (relation type not given).
Melibiose/Raffinose/Isomaltotriose is linked to ugpC (relation type not given).
Lactose/L-Arabinose is linked to the complex of OTR81_03725 [lacG] + OTR81_03730 [lacF] + OTR81_03735 [lacE] (relation type not given).
Mannitol/D-Sorbitol is linked to ugpC (relation type not given).
D-Methionine is linked to the complex of OTR81_01325 [metN]/OTR81_15295 [metN] + OTR81_01320 [metI]/OTR81_15290 [metI] + OTR81_01315 [metQ]/OTR81_15285 [metQ] (relation type not given).
Sucrose/Maltose/alpha,alpha-Trehalose is linked to ugpC (relation type not given).
Aldotetraouronic acid is linked to the complex of OTR81_05935 [lplC] + OTR81_05930 [lplB] + OTR81_05940 [lplA] (relation type not given).
Oligopeptide is linked to the complex of OTR81_08790 [oppF] + OTR81_08785 [oppD] + OTR81_08780 [oppC] + OTR81_08775 [oppB] + OTR81_03245 [oppA] group (OTR81_03245 [oppA], OTR81_08765 [oppA], OTR81_08770 [oppA], OTR81_15275 [oppA]) (relation type not given).
Cellobiose is linked to ugpC (relation type not given).
alpha-1,5-L-Arabinobiose/alpha-1,5-L-Arabinotriose/alpha-1,5-L-Arabinotetraose is linked to ugpC (relation type not given).
Chitobiose is linked to ugpC (relation type not given).
Manganese is linked to the complex of OTR81_14245 [mntA] + OTR81_14240 [mntB] + OTR81_14235 [mntC] (relation type not given).
D-Glucose/D-Mannose is linked to ugpC (relation type not given).
Adenosine/Inosine/Uridine is linked to the complex of OTR81_12860 [bmpA] + OTR81_12845 [nupC] + OTR81_12855 [nupA] + OTR81_12850 [nupB] (relation type not given).
Zinc cation is linked to the complex of OTR81_12505 [znuC] + OTR81_12510 [znuB] + OTR81_11275 [znuA] (relation type not given).
Biotin is linked to OTR81_01050 [bioY] (relation type not given).
Biotin is linked to the complex of OTR81_03185 [ecfT]/OTR81_07715 [ecfT] + OTR81_07705 [ecfA1] + OTR81_01050 [bioY] + OTR81_07710 [ecfA2] (relation type not given).

Genes:
modA (OTR81_09970): molybdate ABC transporter substrate-binding protein [K02020]
OTR81_09950: molybdenum ABC transporter permease [K02018]
OTR81_09945: ATP-binding cassette domain-containing protein [K02017; EC 7.3.2.5]
OTR81_15505: ABC transporter substrate-binding protein [K11069]
OTR81_15510: ABC transporter permease [K11070]
OTR81_15515: ABC transporter permease [K11071]
OTR81_15520: ABC transporter ATP-binding protein [K11072; EC 7.6.2.11]
OTR81_07440: ABC transporter permease/substrate-binding protein [K05845]
OTR81_12650: osmoprotectant ABC transporter substrate-binding protein [K05845]
OTR81_12645: ABC transporter permease [K05846]
OTR81_12655: ABC transporter permease [K05846]
OTR81_07435: ABC transporter ATP-binding protein [K05847; EC 7.6.2.9]
OTR81_12640: betaine/proline/choline family ABC transporter ATP-binding protein [K05847; EC 7.6.2.9]
ugpC (OTR81_04335): sn-glycerol-3-phosphate ABC transporter ATP-binding protein UgpC [K10112; EC 7.5.2.-]
OTR81_09500: extracellular solute-binding protein [K15770]
OTR81_09505: ABC transporter permease subunit [K15771]
OTR81_09510: sugar ABC transporter permease [K15772]
OTR81_03735: sugar ABC transporter substrate-binding protein [K10188]
OTR81_03730: sugar ABC transporter permease [K10189]
OTR81_03725: carbohydrate ABC transporter permease [K10190]
OTR81_05940: ABC transporter substrate-binding protein [K17318]
OTR81_05930: sugar ABC transporter permease [K17319]
OTR81_05935: carbohydrate ABC transporter permease [K17320]
OTR81_12860: BMP family protein [K07335]
OTR81_12850: ABC transporter permease [K23535]
OTR81_12845: ABC transporter permease [K23536]
OTR81_12855: ABC transporter ATP-binding protein [K23537]
OTR81_02195: phosphate ABC transporter substrate-binding protein [K02040]
pstC (OTR81_02190): phosphate ABC transporter permease subunit PstC [K02037]
pstA (OTR81_02185): phosphate ABC transporter permease PstA [K02038]
pstB (OTR81_02175): phosphate ABC transporter ATP-binding protein PstB [K02036; EC 7.3.2.1]
pstB (OTR81_02180): phosphate ABC transporter ATP-binding protein PstB [K02036; EC 7.3.2.1]
OTR81_00350: amino acid ABC transporter substrate-binding protein/permease [K10036]
OTR81_00345: amino acid ABC transporter ATP-binding protein [K10038; EC 7.4.2.1]
OTR81_08465: ABC transporter permease subunit [K17077]
OTR81_08460: amino acid ABC transporter ATP-binding protein [K23060; EC 7.4.2.1]
OTR81_01315: MetQ/NlpA family ABC transporter substrate-binding protein [K02073]
OTR81_15285: MetQ/NlpA family ABC transporter substrate-binding protein [K02073]
OTR81_01320: ABC transporter permease [K02072]
OTR81_15290: ABC transporter permease [K02072]
OTR81_01325: methionine ABC transporter ATP-binding protein [K02071]
OTR81_15295: methionine ABC transporter ATP-binding protein [K02071]
OTR81_03245: peptide ABC transporter substrate-binding protein [K15580]
OTR81_08765: ABC transporter substrate-binding protein [K15580]
OTR81_08770: peptide ABC transporter substrate-binding protein [K15580]
OTR81_15275: peptide ABC transporter substrate-binding protein [K15580]
OTR81_08775: ABC transporter permease [K15581]
OTR81_08780: ABC transporter permease [K15582]
OTR81_08785: ABC transporter ATP-binding protein [K15583]
OTR81_08790: ATP-binding cassette domain-containing protein [K10823]
OTR81_14235: metal ABC transporter substrate-binding protein [K19975]
OTR81_14240: metal ABC transporter permease [K19976]
OTR81_14245: metal ABC transporter ATP-binding protein [K19973; EC 7.2.2.5]
OTR81_11275: zinc ABC transporter substrate-binding protein [K09815]
OTR81_12510: metal ABC transporter permease [K09816]
OTR81_12505: metal ABC transporter ATP-binding protein [K09817; EC 7.2.2.20]
OTR81_01050: biotin transporter BioY [K03523]
OTR81_03185: energy-coupling factor transporter transmembrane component T [K16785]
OTR81_07715: energy-coupling factor transporter transmembrane protein EcfT [K16785]
OTR81_07705: energy-coupling factor ABC transporter ATP-binding protein [K16786; EC 7.-.-.-]
OTR81_07710: energy-coupling factor ABC transporter ATP-binding protein [K16787; EC 7.-.-.-]
OTR81_05655: ABC transporter permease [K09692]
OTR81_10165: ABC transporter permease [K09692]
OTR81_05660: ABC transporter ATP-binding protein [K09693; EC 7.5.2.4]
OTR81_10170: ABC transporter ATP-binding protein [K09693; EC 7.5.2.4]
OTR81_00330: ABC transporter permease [K09813]
OTR81_08180: ABC transporter permease [K09813]
OTR81_00325: ABC transporter ATP-binding protein [K09814; EC 7.6.2.-]
OTR81_08175: ABC transporter ATP-binding protein [K09814; EC 7.6.2.-]
OTR81_00665: ABC transporter permease [K11632]
OTR81_07250: ABC transporter permease [K11632]
OTR81_10720: ABC transporter permease [K11632]
OTR81_00660: ABC transporter ATP-binding protein [K11631]
OTR81_07255: ABC transporter ATP-binding protein [K11631]
OTR81_10715: ABC transporter ATP-binding protein [K11631]
OTR81_07370: ATP-binding cassette domain-containing protein [K20490]
ftsX (OTR81_02230): permease-like cell division protein FtsX [K09811]
ftsE (OTR81_02235): cell division ATP-binding protein FtsE [K09812]
OTR81_04885: hypothetical protein [K16919]
OTR81_04890: hypothetical protein [K16919]
OTR81_04895: ABC transporter ATP-binding protein [K16921]
OTR81_13370: ABC transporter transmembrane domain-containing protein [K18889]
OTR81_13365: ABC transporter ATP-binding protein [K18890]
OTR81_04530: ABC transporter ATP-binding protein [K18104; EC 7.6.2.2]
OTR81_00985: ABC transporter ATP-binding protein [K18887]
OTR81_00980: ABC transporter ATP-binding protein [K18888]
cydC (OTR81_06380): thiol reductant ABC exporter subunit CydC [K16012]
cydD (OTR81_06375): thiol reductant ABC exporter subunit CydD [K16013]
OTR81_09360: ABC-F family ATP-binding cassette domain-containing protein [K18231]

The pathway described above: ABC transporters - Paenilisteria newyorkensis
KEGG pathway lnw02010
Class: Environmental Information Processing > Membrane transport
